Urea cycle in Lactobacillus plantarum ZJ316
Subsystem of AGORA2 Lactobacillus plantarum ZJ316, a genome-scale metabolic model of Lactobacillus plantarum ZJ316, version 2.01. It holds 9 reactions and 11 genes.
Reactions are grouped by the subsystem they have in other AGORA2 strains.

1. N-acetylglutamate synthase, EC 2.3.1.1
   Acetyl-CoA + L-glutamate → N-acetyl-L-glutamate(2-) + CoA + H+  (cytoplasm)
   Genes: 1284663.3.665_19_1.peg or 1284663.3.665_19_1.peg
   MetaNetX MNXR30582

2. Acetylornithine deacetylase, reversible, EC 3.5.1.14, 3.5.1.16
   N(2)-acetyl-L-ornithine + H2O ⇌ Acetate + Ornithine  (cytoplasm)
   Genes: 1284663.3.667_8.peg
   MetaNetX MNXR30607

3. L Citrulline N5 carbamoyldihydrolase
   L-citrulline + H2O + 2 H+ ⇌ CO2 + Ammonium + Ornithine  (cytoplasm)
   Genes: ZJ316_RS00735 or ZJ316_RS01360 or WP_015379561.1 or ZJ316_RS00110
   MetaNetX MNXR93673

4. Glycine Amidinotransferase, Cytosolic, EC 2.1.4.1
   L-arginine + Glycine ⇌ guanidinoacetic acid + Ornithine  (cytoplasm)
   Genes: ZJ316_RS00750
   MetaNetX MNXR100312

5. ornithine carbamoyltransferase, EC 2.1.3.3
   Carbamoyl phosphate + Ornithine ⇌ L-citrulline + H+ + phosphate  (cytoplasm)
   Genes: 1284663.3.668_21.peg
   MetaNetX MNXR51003

6. Ornithine Decarboxylase, EC 4.1.1.17
   H+ + Ornithine → CO2 + Putrescine  (cytoplasm)
   Genes: WP_015380320.1 or ZJ316_RS08235
   Rhea 22967; KEGG R00670; MetaNetX MNXR102209

7. Spermidine Synthase, EC 2.5.1.16
   S-Adenosylmethioninamine + Putrescine → 5-Methylthioadenosine + H+ + Spermidine  (cytoplasm)
   KEGG R01920; MetaNetX MNXR95860

8. N-acetyl-g-glutamyl-phosphate reductase, EC 1.2.1.38
   2-acetamido-5-oxopentanoate + NADP+ + phosphate ⇌ N-acetyl-L-gamma-glutamyl phosphate(3-) + H+ + NADPH  (cytoplasm)
   Genes: 1284663.3.666_5.peg
   MetaNetX MNXR571

9. L-Glutamate 5-Semialdehyde Dehydratase (Spontaneous)
   L-Glutamate 5-semialdehyde → 1-Pyrroline-5-carboxylate + H2O + H+  (cytoplasm)
   Rhea 28237; KEGG R03314; MetaNetX MNXR99897